One subsystem of Gut microbiome atlas model msp_0948, a genome-scale metabolic model of unclassified Prevotella (metagenomic species pangenome msp_0948): 8 reactions.
The model file names no subsystems; reactions are grouped by the subsystem or pathway that their identifiers have in BiGG, VMH, KEGG or MetaCyc, so a group may be only a fragment of its pathway.

reaction | equation | compartment | EC | gene rule | PMID
Butanoyl-CoA:oxygen 2-oxidoreductase | Crotonyl-CoA + FADH2 => FAD + Butyryl-CoA | cytosol | 1.3.3.6, 1.3.99.2, 1.3.99.3, 1.3.99.- | - | -
Palmitoyl-CoA:oxygen 2-oxidoreductase | FADH2 + (2E)-Hexadecenoyl-CoA => FAD + Palmitoyl-CoA | cytosol | 1.3.3.6, 1.3.99.3, 1.3.99.13, 1.3.99.- | - | -
Octanoyl-CoA:oxygen 2-oxidoreductase | FADH2 + (2E)-Octenoyl-CoA => FAD + Octanoyl-CoA | cytosol | 1.3.3.6, 1.3.99.3, 1.3.99.13, 1.3.99.- | - | -
Lauroyl-CoA:(acceptor) 2,3-oxidoreductase | FADH2 + (2E)-Dodecenoyl-CoA => FAD + Lauroyl-CoA | cytosol | 1.3.3.6, 1.3.99.3, 1.3.99.13, 1.3.99.- | - | -
Tetradecanoyl-CoA:(acceptor) 2,3-oxidoreductase | FADH2 + (2E)-Tetradecenoyl-CoA => FAD + Myristoyl-CoA | cytosol | 1.3.3.6, 1.3.99.3, 1.3.99.13, 1.3.99.- | - | -
Hexanoyl-CoA:(acceptor) 2,3-oxidoreductase | FADH2 + (2E)-Hexenoyl-CoA => FAD + Hexanoyl-CoA | cytosol | 1.3.3.6, 1.3.99.2, 1.3.99.3, 1.3.99.13, 1.3.99.- | - | -
Decanoyl-CoA:(acceptor) 2,3-oxidoreductase | FADH2 + (2E)-Decenoyl-CoA => FAD + Decanoyl-CoA | cytosol | 1.3.3.6, 1.3.99.3, 1.3.99.13, 1.3.99.- | - | -
Rubredoxin:NAD+ oxidoreductase | NAD + Reduced rubredoxin <=> NADH + H+ + Oxidized rubredoxin | cytosol | 1.18.1.1, 1.18.1.4 | - | -

Subsystem: Fatty Acid Degradation